Peptidoglycan biosynthesis in Thioalkalivibrio versutus

Class: Cell wall biogenesis. Proteins placed by automatic annotation (unreviewed entries).

Member: D-alanine--D-alanine ligase (EC 6.3.2.4). Genes: ddl (TVD_02195, A0A0G3G5W6)
  2 D-alanine + ATP = D-alanyl-D-alanine + ADP + phosphate + H(+) [RHEA:11224]
Member: UDP-N-acetylmuramate dehydrogenase (EC 1.3.1.98). Genes: murB (TVD_02190, A0A0G3FZ73)
  UDP-N-acetyl-alpha-D-muramate + NADP(+) = UDP-N-acetyl-3-O-(1-carboxyvinyl)-alpha-D-glucosamine + NADPH + H(+) [RHEA:12248]
Member: UDP-N-acetylmuramoyl-L-alanine--D-glutamate ligase (EC 6.3.2.9). Genes: murD (TVD_02170, A0A0G3G5W1)
  UDP-N-acetyl-alpha-D-muramoyl-L-alanine + D-glutamate + ATP = UDP-N-acetyl-alpha-D-muramoyl-L-alanyl-D-glutamate + ADP + phosphate + H(+) [RHEA:16429]
Member: UDP-N-acetylglucosamine 1-carboxyvinyltransferase (EC 2.5.1.7). Genes: murA (TVD_01955, A0A0G3G5T3)
  phosphoenolpyruvate + UDP-N-acetyl-alpha-D-glucosamine = UDP-N-acetyl-3-O-(1-carboxyvinyl)-alpha-D-glucosamine + phosphate [RHEA:18681]
Member: UDP-N-acetylmuramate--L-alanine ligase (EC 6.3.2.8). Genes: murC (TVD_02185, A0A0G3G1K1)
  UDP-N-acetyl-alpha-D-muramate + L-alanine + ATP = UDP-N-acetyl-alpha-D-muramoyl-L-alanine + ADP + phosphate + H(+) [RHEA:23372]
Member: UDP-N-acetylmuramoyl-L-alanyl-D-glutamate--2,6-diaminopimelate ligase (EC 6.3.2.13). Genes: murE (TVD_02155, A0A0G3G1J7)
  UDP-N-acetyl-alpha-D-muramoyl-L-alanyl-D-glutamate + meso-2,6-diaminopimelate + ATP = UDP-N-acetyl-alpha-D-muramoyl-L-alanyl-gamma-D-glutamyl-meso-2,6-diaminopimelate + ADP + phosphate + H(+) [RHEA:23676]
Member: peptidoglycan glycosyltransferase (EC 2.4.99.28). Genes: TVD_05665 (A0A0G3G106), mrdB (TVD_11055, A0A0G3G3R1), TVD_01800 (A0A0G3G3X2), ftsW (TVD_02175, A0A0G3G416), mtgA (TVD_05410, A0A0G3G7I2)
  [GlcNAc-(1->4)-Mur2Ac(oyl-L-Ala-gamma-D-Glu-L-Lys-D-Ala-D-Ala)](n)-di-trans,octa-cis-undecaprenyl diphosphate + beta-D-GlcNAc-(1->4)-Mur2Ac(oyl-L-Ala-gamma-D-Glu-L-Lys-D-Ala-D-Ala)-di-trans,octa-cis-undecaprenyl diphosphate = [GlcNAc-(1->4)-Mur2Ac(oyl-L-Ala-gamma-D-Glu-L-Lys-D-Ala-D-Ala)](n+1)-di-trans,octa-cis-undecaprenyl diphosphate + di-trans,octa-cis-undecaprenyl diphosphate + H(+) [RHEA:23708]
Member: UDP-N-acetylmuramoyl-tripeptide--D-alanyl-D-alanine ligase (EC 6.3.2.10). Genes: murF (TVD_02160, A0A0G3G557)
  D-alanyl-D-alanine + UDP-N-acetyl-alpha-D-muramoyl-L-alanyl-gamma-D-glutamyl-meso-2,6-diaminopimelate + ATP = UDP-N-acetyl-alpha-D-muramoyl-L-alanyl-gamma-D-glutamyl-meso-2,6-diaminopimeloyl-D-alanyl-D-alanine + ADP + phosphate + H(+) [RHEA:28374]
Member: phospho-N-acetylmuramoyl-pentapeptide-transferase (EC 2.7.8.13). Genes: mraY (TVD_02165, A0A0G3FZ68)
  UDP-N-acetyl-alpha-D-muramoyl-L-alanyl-gamma-D-glutamyl-meso-2,6-diaminopimeloyl-D-alanyl-D-alanine + di-trans,octa-cis-undecaprenyl phosphate = di-trans,octa-cis-undecaprenyl diphospho-N-acetyl-alpha-D-muramoyl-L-alanyl-D-glutamyl-meso-2,6-diaminopimeloyl-D-alanyl-D-alanine + UMP [RHEA:28386]
Member: undecaprenyldiphospho-muramoylpentapeptide beta-N-acetylglucosaminyltransferase (EC 2.4.1.227). Genes: murG (TVD_02180, A0A0G3FZA4)
  di-trans,octa-cis-undecaprenyl diphospho-N-acetyl-alpha-D-muramoyl-L-alanyl-D-glutamyl-meso-2,6-diaminopimeloyl-D-alanyl-D-alanine + UDP-N-acetyl-alpha-D-glucosamine = di-trans,octa-cis-undecaprenyl diphospho-[N-acetyl-alpha-D-glucosaminyl-(1->4)]-N-acetyl-alpha-D-muramoyl-L-alanyl-D-glutamyl-meso-2,6-diaminopimeloyl-D-alanyl-D-alanine + UDP + H(+) [RHEA:31227]
Other members. Genes: murJ (TVD_00580, A0A0G3FY99), ftsI (TVD_02150, A0A0G3FZA1), TVD_11040 (A0A0G3G3Q5), TVD_05550 (A0A0G3GA55), mrdA (TVD_11060, A0A0G3GAN0)
